L-isoleucine biosynthesis in Arcicella rosea

Class: Amino-acid biosynthesis. Proteins placed by automatic annotation (unreviewed entries).

Sub-pathway: 2-oxobutanoate from L-threonine
Step 1 of 1: threonine ammonia-lyase (EC 4.3.1.19). Genes: ilvA (HNP25_000218, A0A841EJK1)
  L-threonine = 2-oxobutanoate + NH4(+) [RHEA:22108]

Sub-pathway: L-isoleucine from 2-oxobutanoate
Step 1 of 4: acetolactate synthase (EC 2.2.1.6). Genes: HNP25_002781 (A0A841ERW6), HNP25_002780 (A0A841ETZ9)
  2 pyruvate + H(+) = (2S)-2-acetolactate + CO2 [RHEA:25249]
Step 2 of 4: ketol-acid reductoisomerase (NADP(+)) (EC 1.1.1.86); ketol-acid reductoisomerase [NAD(P)(+)] (EC 1.1.1.383). Genes: ilvC (HNP25_000220, A0A841EQ70)
  (2R)-2,3-dihydroxy-3-methylbutanoate + NADP(+) = (2S)-2-acetolactate + NADPH + H(+) [RHEA:22068]
  (2R,3R)-2,3-dihydroxy-3-methylpentanoate + NADP(+) = (S)-2-ethyl-2-hydroxy-3-oxobutanoate + NADPH + H(+) [RHEA:13493]
Step 3 of 4: dihydroxy-acid dehydratase (EC 4.2.1.9). Genes: ilvD (HNP25_002782, A0A841EUZ9)
  (2R,3R)-2,3-dihydroxy-3-methylpentanoate = (S)-3-methyl-2-oxopentanoate + H2O [RHEA:27694]
  (2R)-2,3-dihydroxy-3-methylbutanoate = 3-methyl-2-oxobutanoate + H2O [RHEA:24809]
Step 4 of 4: branched-chain-amino-acid transaminase (EC 2.6.1.42). Genes: HNP25_004258 (A0A841ET97)
  L-leucine + 2-oxoglutarate = 4-methyl-2-oxopentanoate + L-glutamate [RHEA:18321]
  L-valine + 2-oxoglutarate = 3-methyl-2-oxobutanoate + L-glutamate [RHEA:24813]
  L-isoleucine + 2-oxoglutarate = (S)-3-methyl-2-oxopentanoate + L-glutamate [RHEA:24801]
